Selenocysteinyl-tRNA(Sec) biosynthesis in Celeribacter neptunius

Class: Aminoacyl-tRNA biosynthesis. Proteins placed by automatic annotation (unreviewed entries).

Sub-pathway: L-seryl-tRNA(Sec) from L-serine and tRNA(Sec)
Step 1 of 1: serine--tRNA ligase (EC 6.1.1.11). Genes: serS (SAMN04487991_0449, A0A1I3JSQ2)
  tRNA(Ser) + L-serine + ATP = L-seryl-tRNA(Ser) + AMP + diphosphate + H(+) [RHEA:12292]
  tRNA(Sec) + L-serine + ATP = L-seryl-tRNA(Sec) + AMP + diphosphate + H(+) [RHEA:42580]
